Organism: Amycolatopsis vastitatis. Proteins placed by automatic annotation (unreviewed entries).

Other members. Genes: CF165_10820 (A0A229TD38)

Pathway: L-arabinan degradation (glycan metabolism) in Amycolatopsis vastitatis.
